Ubiquinone and other terpenoid-quinone biosynthesis - Methyloceanibacter caenitepidi
KEGG pathway mcg00130
Organism: Methyloceanibacter caenitepidi (Prokaryotes > Bacteria > Alphaproteobacteria > Methyloceanibacter)
Derived from the reference map by orthology, which does not show that the pathway is active here.
Only part of this genome's gene assignments is listed here.
Class: Metabolism > Metabolism of cofactors and vitamins

Ubiquinone biosynthesis, prokaryotes, chorismate (+ polyprenyl-PP) => ubiquinol (module M00117, partly present):
(1) Chorismate <=> 4-Hydroxybenzoate. Reaction R01302.
(2) 4-Hydroxybenzoate + all-trans-Polyprenyl diphosphate => 4-Hydroxy-3-polyprenylbenzoate. all-trans-Polyprenyl diphosphate + 4-Hydroxybenzoate <=> 4-Hydroxy-3-polyprenylbenzoate + Diphosphate (R05000, EC 2.5.1.39). Catalysed by 4-hydroxybenzoate polyprenyltransferase: GL4_0975.
(3) 4-Hydroxy-3-polyprenylbenzoate => 2-Polyprenylphenol. Reaction R04985.
(4) 2-Polyprenylphenol => 2-Polyprenyl-6-hydroxyphenol. Reaction R08768.
(5) 2-Polyprenyl-6-hydroxyphenol => 2-Polyprenyl-6-methoxyphenol. 2-Polyprenyl-6-hydroxyphenol + S-Adenosyl-L-methionine <=> 2-Polyprenyl-6-methoxyphenol + S-Adenosyl-L-homocysteine (R08769, EC 2.1.1.222). Catalysed by 2-polyprenyl-6-hydroxyphenyl methylase / 3-demethylubiquinone-9 3-methyltransferase: GL4_3274.
(6) 2-Polyprenyl-6-methoxyphenol => 2-Methoxy-6-all-trans-polyprenyl-1,4-benzoquinol. 2-Polyprenyl-6-methoxyphenol + Oxygen <=> 2-Methoxy-6-all-trans-polyprenyl-1,4-benzoquinol + H2O (R12658, EC 1.14.13.-). Catalysed by 2-octaprenyl-6-methoxyphenol hydroxylase: GL4_1925.
(7) 2-Methoxy-6-all-trans-polyprenyl-1,4-benzoquinol => 5-Methoxy-2-methyl-3-(all-trans-polyprenyl)benzene-1,4-diol. S-Adenosyl-L-methionine + 2-Methoxy-6-all-trans-polyprenyl-1,4-benzoquinol <=> S-Adenosyl-L-homocysteine + 5-Methoxy-2-methyl-3-(all-trans-polyprenyl)benzene-1,4-diol (R09737, EC 2.1.1.201). Catalysed by demethylmenaquinone methyltransferase / 2-methoxy-6-polyprenyl-1,4-benzoquinol methylase: GL4_0687.
(8) 5-Methoxy-2-methyl-3-(all-trans-polyprenyl)benzene-1,4-diol => 3-Demethylubiquinol. Reaction R12067.
(9) 3-Demethylubiquinol => Ubiquinol. S-Adenosyl-L-methionine + 3-Demethylubiquinol <=> S-Adenosyl-L-homocysteine + Ubiquinol (R12657, EC 2.1.1.64). Catalysed by 2-polyprenyl-6-hydroxyphenyl methylase / 3-demethylubiquinone-9 3-methyltransferase: GL4_3274.

Further reactions:
Demethylmenaquinol => Menaquinol. Demethylmenaquinol + S-Adenosyl-L-methionine <=> Menaquinol + S-Adenosyl-L-homocysteine (R09736, EC 2.1.1.163). Catalysed by demethylmenaquinone methyltransferase / 2-methoxy-6-polyprenyl-1,4-benzoquinol methylase: GL4_0687.
Phylloquinone => Phylloquinol. Phylloquinone + NADH + H+ <=> Phylloquinol + NAD+ (R03816, EC 1.6.5.2). Catalysed by NAD(P)H dehydrogenase (quinone): GL4_2741.
Menaquinone => Menaquinol. Menaquinone + H+ + NADH <=> Menaquinol + NAD+ (R02964, EC 1.6.5.2). Catalysed by NAD(P)H dehydrogenase (quinone): GL4_2741.
2-Polyprenyl-6-methoxyphenol + Oxygen <=> 2-Polyprenyl-6-methoxy-1,4-benzoquinone + H2O (R08773, EC 1.14.13.-). Catalysed by 2-octaprenyl-6-methoxyphenol hydroxylase: GL4_1925.
2-Polyprenyl-6-methoxy-1,4-benzoquinone + S-Adenosyl-L-methionine <=> 2-Polyprenyl-3-methyl-6-methoxy-1,4-benzoquinone + S-Adenosyl-L-homocysteine (R08774). Catalysed by demethylmenaquinone methyltransferase / 2-methoxy-6-polyprenyl-1,4-benzoquinol methylase: GL4_0687.
